L-methionine biosynthesis via de novo pathway in Pusillimonas minor

Class: Amino-acid biosynthesis. Proteins placed by automatic annotation (unreviewed entries).

Sub-pathway: L-homoserine from L-aspartate
Step 1 of 3: aspartate kinase (EC 2.7.2.4). Genes: GTU67_11235 (A0A842HNK9)
  L-aspartate + ATP = 4-phospho-L-aspartate + ADP [RHEA:23776]
Step 2 of 3: aspartate-semialdehyde dehydrogenase (EC 1.2.1.11). Genes: asd (GTU67_06545, A0A842HQN4)
  L-aspartate 4-semialdehyde + phosphate + NADP(+) = 4-phospho-L-aspartate + NADPH + H(+) [RHEA:24284]

Sub-pathway: L-methionine from L-homocysteine (MetH route)
Step 1 of 1: methionine synthase (EC 2.1.1.13). Genes: metH (GTU67_12435, A0A842HR90)
  (6S)-5-methyl-5,6,7,8-tetrahydrofolate + L-homocysteine = (6S)-5,6,7,8-tetrahydrofolate + L-methionine [RHEA:11172]

Sub-pathway: O-succinyl-L-homoserine from L-homoserine
Step 1 of 1: homoserine O-succinyltransferase (EC 2.3.1.46). Genes: metXS (GTU67_09240, A0A842HR09)
  L-homoserine + succinyl-CoA = O-succinyl-L-homoserine + CoA [RHEA:22008]

Not placed at a step:
Other members. Genes: GTU67_13015 (A0A842HTU0)
